Pathway: Adherens junction - Lagopus muta (rock ptarmigan)
KEGG pathway lmut04520
Organism: Lagopus muta (rock ptarmigan) (Eukaryotes > Animals > Birds > Galliformes)
Genes are placed on KEGG's reference pathway by orthology. The organism may not use every step.
Class: Cellular Processes > Cellular community - eukaryotes

[Interactions and regulation (reference wiring, genes placed by orthology)]
NECTIN1/NECTIN3 binds NECTIN1/NECTIN3.
NECTIN1/NECTIN3 activates PARD3.
NECTIN1/NECTIN3 acts indirectly on SRC.
SRC activates FARP2 by phosphorylation.
SRC acts indirectly on RAC1/RAC2/RAC3.
FARP2 activates CDC42.
CDC42 activates WASL and IQGAP1.
CDC42 acts indirectly on RAC1/RAC2/RAC3.
WASL activates ACTB/ACTG1/125698094 [ACTB_G1].
ACTB/ACTG1/125698094 [ACTB_G1] binds ACTN1, VCL, TJP1 and CTNNA2/CTNNA3/CTNNA1.
ACTN1 binds LMO7 and SSX2IP.
LMO7 binds AFDN.
AFDN binds NECTIN1/NECTIN3.
AFDN activates ACTB/ACTG1/125698094 [ACTB_G1].
SSX2IP binds AFDN.
CTNNA2/CTNNA3/CTNNA1 binds ACTN1, VCL and CTNNB1.
VCL binds SORBS1.
SORBS1 binds AFDN.
IQGAP1 activates ACTB/ACTG1/125698094 [ACTB_G1].
RAC1/RAC2/RAC3 activates IQGAP1 and the complex of WASF2 group (WASF2, WASF1, WASF3, 125699950 [WASF3]) + BAIAP2.
The complex of WASF2 group + BAIAP2 activates ACTB/ACTG1/125698094 [ACTB_G1].
CTNND1 activates RAC1 group (RAC1, CDC42, RAC2, RAC3).
RAC1 group inhibits IQGAP1.
ACP1 activates CTNNB1 by dephosphorylation.
PTPRM activates CTNNB1 and CTNND1 by dephosphorylation.
CDH1 binds CDH1 and CTNNB1.
CSNK2A2/CSNK2A1 activates CTNNB1 by phosphorylation.
RHOA activates ACTB/ACTG1/125698094 [ACTB_G1].
PTPRB activates CTNNB1 by dephosphorylation.
PTPRF activates CTNNB1 by dephosphorylation.
PTPN1 activates CTNNB1 by dephosphorylation.
PTPN6 activates CTNND1 by dephosphorylation.
PTPRJ activates CTNND1 by dephosphorylation.
CTNND1 inhibits RHOA.
TCF7 group (TCF7, TCF7L1, TCF7L2, LEF1) binds CTNNB1.
IGF1R inhibits CTNNB1 by phosphorylation.
CTNNB1 activates CTNNB1.
CDH1 dissociates from CDH1 and CTNNB1.
IQGAP1 inhibits CTNNB1.
SRC inhibits CTNNB1 by phosphorylation.
YES1 inhibits CTNND1 by phosphorylation.
YES1 activates FYN and FER by phosphorylation.
FER inhibits CTNNB1 and CTNND1 by phosphorylation.
FYN inhibits CTNNB1 and CTNND1 by phosphorylation.
CTNNA2/CTNNA3/CTNNA1 dissociates from CTNNB1 and ACTB/ACTG1/125698094 [ACTB_G1].
CTNNA2/CTNNA3/CTNNA1 binds TJP1 and AFDN.
ACTB/ACTG1/125698094 [ACTB_G1] binds AFDN.
CDH5 binds CDH5.
CDH5 binds CTNNB1.
CTNNB1 binds CCM2.
CCM2 binds PDCD10 and SMURF1/SMURF2.
SMURF1/SMURF2 inhibits RHOA by ubiquitination.
RHOA activates ROCK1/ROCK2.
ROCK1/ROCK2 activates MYL2 group (MYL2, MYL9, MYL10, 125690946 [MYL12], 125690947 [MYL12]) by phosphorylation.
MET inhibits CTNND1 and CTNNB1 by phosphorylation.
EGFR/ERBB2 inhibits CTNND1 and CTNNB1 by phosphorylation.
EGFR/ERBB2 acts indirectly on MAPK1.
MAPK1 acts indirectly on SNAI2.
FGFR1 acts indirectly on SNAI1.
TGFBR2/TGFBR1/125696699 [TGFBR2] acts indirectly on SNAI1 and the complex of SMAD4/125685915 [SMAD4] + SMAD3.
HEG1 binds KRIT1.
KRIT1 binds CCM2 and RAP1A/RAP1B.
RAP1A/RAP1B binds RADIL.
ARHGAP29 inhibits RHOA.
MAP3K7 activates NLK by phosphorylation.

[Genes]
CTNNB1 (125696039): catenin beta-1 [K02105]
TCF7 (125700061): transcription factor 7 isoform X1 [K02620]
CSNK2A2 (125699179): casein kinase II subunit alpha' isoform X1 [K03097; EC 2.7.11.1]
CSNK2A1 (125701074): casein kinase II subunit alpha [K03097; EC 2.7.11.1]
PARD3 (125696452): partitioning defective protein 3 [K04237]
RAP1A (125684074): ras-related protein Rap-1A [K04353]
EGFR (125696492): epidermal growth factor receptor isoform X1 [K04361; EC 2.7.10.1]
FGFR1 (125685203): fibroblast growth factor receptor 1 isoform X1 [K04362; EC 2.7.10.1]
MAPK1 (125701926): mitogen-activated protein kinase 1 [K04371; EC 2.7.11.24]
TGFBR2 (125695751): TGF-beta receptor type-2 isoform X1 [K04388; EC 2.7.11.30]
125696699: TGF-beta receptor type-2-like [K04388; EC 2.7.11.30]
RAC1 (125700553): ras-related C3 botulinum toxin substrate 1 [K04392]
CDC42 (125703287): cell division control protein 42 homolog isoform X1 [K04393]
MAP3K7 (125689969): mitogen-activated protein kinase kinase kinase 7 isoform X1 [K04427; EC 2.7.11.25]
NLK (125702894): serine/threonine-protein kinase NLK isoform X1 [K04468; EC 2.7.11.24]
TCF7L1 (125685234): transcription factor 7-like 1 isoform X1 [K04490]
TCF7L2 (125693546): transcription factor 7-like 2 isoform X1 [K04491]
LEF1 (125692117): lymphoid enhancer-binding factor 1 isoform X1 [K04492]
EP300 (125684494): histone acetyltransferase p300 [K04498; EC 2.3.1.48]
CREBBP (125700672): CREB-binding protein isoform X1 [K04498; EC 2.3.1.48]
125685915: LOW QUALITY PROTEIN: mothers against decapentaplegic homolog 4-like [K04501]
SMAD4 (125686513): mothers against decapentaplegic homolog 4 [K04501]
RHOA (125699000): transforming protein RhoA [K04513]
ROCK1 (125691383): rho-associated protein kinase 1 isoform X1 [K04514; EC 2.7.11.39]
INSR (125684790): insulin receptor [K04527; EC 2.7.10.1]
TGFBR1 (125691395): TGF-beta receptor type-1 isoform X1 [K04674; EC 2.7.11.30]
SMURF1 (125700994): E3 ubiquitin-protein ligase SMURF1 isoform X1 [K04678; EC 2.3.2.26]
SMURF2 (125702016): E3 ubiquitin-protein ligase SMURF2 [K04678; EC 2.3.2.26]
ERBB2 (125684537): LOW QUALITY PROTEIN: receptor tyrosine-protein kinase erbB-2 [K05083; EC 2.7.10.1]
IGF1R (125698369): insulin-like growth factor 1 receptor isoform X1 [K05087; EC 2.7.10.1]
MET (125694049): hepatocyte growth factor receptor [K05099; EC 2.7.10.1]
BAIAP2 (125702025): brain-specific angiogenesis inhibitor 1-associated protein 2 isoform X1 [K05627]
CDH1 (125699326): cadherin-1 isoform X1 [K05689]
CTNND1 (125695370): catenin (cadherin-associated protein), delta 1 [K05690]
CTNNA2 (125692075): catenin alpha-2 isoform X1 [K05691]
CTNNA3 (125693959): catenin alpha-3 isoform X1 [K05691]
CTNNA1 (125700463): catenin alpha-1 [K05691]
125698094: actin, cytoplasmic type 5 [K05692]
ACTB (125700634): actin, cytoplasmic 1 [K05692]
ACTG1 (125702361): LOW QUALITY PROTEIN: actin, cytoplasmic 2 [K05692]
PTPRM (125691254): receptor-type tyrosine-protein phosphatase mu isoform X1 [K05693; EC 3.1.3.48]
PTPRB (125691571): receptor-type tyrosine-protein phosphatase beta isoform X1 [K05694; EC 3.1.3.48]
PTPRF (125693007): receptor-type tyrosine-protein phosphatase F isoform X1 [K05695; EC 3.1.3.48]
PTPN1 (125701408): tyrosine-protein phosphatase non-receptor type 1 isoform X1 [K05696; EC 3.1.3.48]
PTPN6 (125685233): tyrosine-protein phosphatase non-receptor type 6 isoform X1 [K05697; EC 3.1.3.48]
PTPRJ (125694483): receptor-type tyrosine-protein phosphatase eta isoform X1 [K05698; EC 3.1.3.48]
ACTN1 (125694643): alpha-actinin-1 isoform X1 [K05699]
VCL (125693504): vinculin isoform X1 [K05700]
TJP1 (125698268): tight junction protein ZO-1 isoform X1 [K05701]
AFDN (125688687): afadin [K05702]
FYN (125688914): tyrosine-protein kinase Fyn isoform X1 [K05703; EC 2.7.10.2]
SRC (125701451): proto-oncogene tyrosine-protein kinase Src isoform X1 [K05704; EC 2.7.10.2]
YES1 (125690655): tyrosine-protein kinase Yes [K05705; EC 2.7.10.2]
SNAI2 (125691117): zinc finger protein SNAI2 [K05706]
SNAI1 (125701413): zinc finger protein SNAI1 [K05707]
WASF2 (125703932): wiskott-Aldrich syndrome protein family member 2 [K05748]
WASF1 (125689376): LOW QUALITY PROTEIN: wiskott-Aldrich syndrome protein family member 1 [K05753]
NECTIN1 (125703563): nectin-1 isoform X1 [K06081]
FARP2 (125697709): FERM, RhoGEF and pleckstrin domain protein 2 [K06082]
WASF3 (125688104): wiskott-Aldrich syndrome protein family member 3 isoform X1 [K06083]
125699950: wiskott-Aldrich syndrome protein family member 3-like isoform X1 [K06083]
LMO7 (125687925): LIM domain only protein 7 isoform X1 [K06084]
SSX2IP (125693702): synovial sarcoma, X breakpoint 2 interacting protein [K06085]
SORBS1 (125694059): sorbin and SH3 domain containing protein 1 [K06086]
CDH5 (125699204): cadherin-5 [K06533]
NECTIN3 (125688003): nectin-3 isoform X1 [K06592]
RAP1B (125688069): ras-related protein Rap-1b [K07836]
RAC2 (125696109): ras-related C3 botulinum toxin substrate 2 isoform X1 [K07860]
RAC3 (125702013): ras-related C3 botulinum toxin substrate 3 [K07861]
FER (125686858): tyrosine-protein kinase Fer isoform X1 [K08889; EC 2.7.10.2]
MYL2 (125701687): myosin regulatory light chain 2, ventricular/cardiac muscle isoform [K10351]
MYL9 (125701342): myosin regulatory light polypeptide 9 [K12755]
MYL10 (125702923): myosin regulatory light chain 10 isoform X1 [K12756]
125690946: myosin regulatory light chain 2, smooth muscle minor isoform [K12757]
125690947: myosin regulatory light chain 2, smooth muscle minor isoform-like [K12757]
ACP1 (125689482): low molecular weight phosphotyrosine protein phosphatase isoform X1 [K14394; EC 3.1.3.2, 3.1.3.48]
IQGAP1 (125698497): ras GTPase-activating-like protein IQGAP1 [K16848]
ROCK2 (125690189): rho-associated protein kinase 2 isoform X1 [K17388; EC 2.7.11.39]
KRIT1 (125695643): Krev interaction trapped protein 1 [K17705]
PDCD10 (125697805): programmed cell death protein 10 [K18269]
ARHGAP29 (125693374): rho GTPase-activating protein 29 isoform X1 [K20644]
SMAD3 (125698353): mothers against decapentaplegic homolog 3 isoform X1 [K23605]
WASL (125691013): neural Wiskott-Aldrich syndrome protein isoform X1 [K23612]
HEG1 (125696718): protein HEG [K24472]
CCM2 (125695983): cerebral cavernous malformations 2 [K26416]
RADIL (125700886): Ras-associating and dilute domain-containing protein [K26418]
